GDP-alpha-D-mannose biosynthesis in Bifidobacterium minimum

Class: Nucleotide-sugar biosynthesis. Proteins placed by automatic annotation (unreviewed entries).

Other members. Genes: BMIN_1378 (A0A087BQI3)
